Glycogen biosynthesis in Orlajensenia flava

Class: Glycan biosynthesis. Proteins placed by automatic annotation (unreviewed entries).

Member: glucose-1-phosphate adenylyltransferase (EC 2.7.7.27). Genes: glgC (E6C70_03820, A0A4S4FW69)
  alpha-D-glucose 1-phosphate + ATP + H(+) = ADP-alpha-D-glucose + diphosphate [RHEA:12120]
Member: maltokinase (EC 2.7.1.175). Genes: E6C70_09190 (A0A4S4FUC1)
  D-maltose + ATP = alpha-maltose 1-phosphate + ADP + H(+) [RHEA:31915]
Other members. Genes: glgB (E6C70_02695, A0A4S4FYB0)
